CoA synthesis in Ewingella americana BRK18a
Subsystem of AGORA2 Ewingella americana BRK18a, a genome-scale metabolic model of Ewingella americana BRK18a, version 2.01. It holds 11 reactions and 15 genes.

1. 3-methyl-2-oxobutanoate hydroxymethyltransferase, EC 2.1.2.11
   3-methyl-2-oxobutanoate + H2O + 5,10-Methylenetetrahydrofolate -> 2-Dehydropantoate + 5,6,7,8-Tetrahydrofolate  (cytosol)
   Genes: A8A01_RS30890 or A8A01_RS14130

2. 2 dehydropantoate 2 reductase, EC 1.1.1.169
   2-Dehydropantoate + H+ + NADPH <-> NADP+ + (R)-Pantoate  (cytosol)
   Genes: A8A01_RS02295 or (A8A01_RS26470 or A8A01_RS05705 or A8A01_RS20655)

3. pantothenate synthase, EC 6.3.2.1
   beta-alanine + ATP + (R)-Pantoate -> AMP + H+ + (R)-Pantothenate + Diphosphate  (cytosol)
   Genes: A8A01_RS30895

4. Pantothenate Kinase, EC 2.7.1.33
   ATP + (R)-Pantothenate -> D-4-Phosphopantothenate + ADP + H+  (cytosol)
   Genes: A8A01_RS04655

5. Phosphopantothenate-Cysteine Ligase, EC 6.3.2.-, 6.3.2.5
   D-4-Phosphopantothenate + ATP + L-cysteine -> N-((R)-4-Phosphopantothenoyl)-L-cysteine + AMP + H+ + Diphosphate  (cytosol)
   Genes: A8A01_RS01885

6. Phosphopantothenoylcysteine Decarboxylase, EC 4.1.1.36
   N-((R)-4-Phosphopantothenoyl)-L-cysteine + H+ -> CO2 + Pantetheine 4-phosphate  (cytosol)
   Genes: A8A01_RS01885 and A8A01_RS01885

7. Phosphopantetheine Adenylyltransferase (Ec 2.7.7.3)
   ATP + H+ + Pantetheine 4-phosphate -> Dephospho-CoA + Diphosphate  (cytosol)
   Genes: A8A01_RS01910

8. Dephospho Coenzyme A Kinase, EC 2.7.1.24
   ATP + Dephospho-CoA -> ADP + CoA + H+  (cytosol)
   Genes: A8A01_RS31030 or A8A01_RS11275

9. (R)-4-Phosphopantothenate:L-Cysteine Ligase Ec:6.3.2.5
   D-4-Phosphopantothenate + CTP + L-cysteine -> N-((R)-4-Phosphopantothenoyl)-L-cysteine + CMP + H+ + Diphosphate  (cytosol)
   Genes: A8A01_RS01885

10. acyl-carrier protein synthase, EC 2.7.8.7
   apoprotein + CoA -> acyl carrier protein + H+ + adenosine 3,5-bismonophosphate(4-)  (cytosol)
   Genes: A8A01_RS07220 or A8A01_RS26815

11. [acyl-carrier-protein] phosphodiesterase, EC 3.1.4.14
   acyl carrier protein + H2O -> apoprotein + H+ + Pantetheine 4-phosphate  (cytosol)
   Genes: A8A01_RS26565